Organism: Ascoidea rubescens DSM 1968. Proteins placed by automatic annotation (unreviewed entries).

Other members. Genes: ASCRUDRAFT_147880 (A0A1D2VI28), ASCRUDRAFT_33371 (A0A1D2VK63), ASCRUDRAFT_29383 (A0A1D2VQN3)

Pathway: protein sumoylation (protein modification) in Ascoidea rubescens DSM 1968.
